Drug metabolism in Streptococcus pasteurianus ATCC 43144
Subsystem of AGORA2 Streptococcus pasteurianus ATCC 43144, a genome-scale metabolic model of Streptococcus pasteurianus ATCC 43144, version 2.01. It holds 173 reactions and 3 genes.

1. 1-hydroxy S-ibuprofen beta-glucuronidase (1HIBUP_S_GLCAASE)
   1-hydroxy S-ibuprofen-glucuronide + H2O -> 1-hydroxy S-ibuprofen + D-glucuronate + H+  (cytosol)
   Genes: 981540.3.969_56.peg

2. 1-OH-midazolam-glucuronide beta-glucuronidase (1HMDGLUC_GLCAASE)
   1-OH-midazolam-glucuronide + H2O -> 1-OH-midazolam + D-glucuronate  (cytosol)
   Genes: 981540.3.969_56.peg

3. 2-hydroxy-atorvastatin-acyl-glucuronide beta-glucuronidase (2HATVACIDGLUC_GLCAASE)
   2-hydroxy-atorvastatin-acyl-glucuronide + H2O -> 2-hydroxy-atorvastatin-acid / ortho-hydroxy-atorvastatin acid + D-glucuronate + H+  (cytosol)
   Genes: 981540.3.969_56.peg

4. 2-hydroxy-atorvastatin-lactone-glucuronide beta-glucuronidase (2HATVLACGLUC_GLCAASE)
   2-hydroxy-atorvastatin-lactone-glucuronide + H2O -> 2-hydroxy-atorvastatin-lactone / ortho-hydroxy-atorvastatin lactone + D-glucuronate  (cytosol)
   Genes: 981540.3.969_56.peg

5. 2-hydroxy-S-ibuprofen beta-glucuronidase (2HIBUP_S_GLCAASE)
   2-hydroxy S-ibuprofen-glucuronide + H2O -> 2-hydroxy-S-ibuprofen + D-glucuronate + H+  (cytosol)
   Genes: 981540.3.969_56.peg

6. 2-Hydroxy Carbamazepine Glucuronide beta-glucuronidase (2OH_CBZ_GLC_GLCAASE)
   2-Hydroxy Carbamazepine Glucuronide + H2O -> 2-Hydroxycarbamazepine + D-glucuronate  (cytosol)
   Genes: 981540.3.969_56.peg

7. 2-Hydroxymetronidazole Glucuronide beta-glucuronidase (2OH_MTZ_GLC_GLCAASE)
   2-Hydroxymetronidazole Glucuronide + H2O -> 2-Hydroxymetronidazole + D-glucuronate  (cytosol)
   Genes: 981540.3.969_56.peg

8. 3-hydroxy S-ibuprofen beta-glucuronidase (3HIBUP_S_GLCAASE)
   3-hydroxy S-ibuprofen-glucuronide + H2O -> 3-hydroxy S-ibuprofen + D-glucuronate + H+  (cytosol)
   Genes: 981540.3.969_56.peg

9. 3-Hydroxy Carbamazepine Glucuronide beta-glucuronidase (3OH_CBZ_GLC_GLCAASE)
   3-Hydroxy Carbamazepine Glucuronide + H2O -> 3-Hydroxycarbamazepine + D-glucuronate  (cytosol)
   Genes: 981540.3.969_56.peg

10. 3-Hydroxydesloratadine Glucuronide beta-glucuronidase (3OH_DLOR_GLC_GLCAASE)
   3-Hydroxydesloratadine Glucuronide + H2O -> 3-Hydroxydesloratadine + D-glucuronate  (cytosol)
   Genes: 981540.3.969_56.peg

11. 3-Hydroxy N-Desethylamiodarone Glucuronide (3-Hydroxy_MDEA_Glc) (M15) beta-glucuronidase (3OH_MDEA_GLC_GLCAASE)
   3-Hydroxy N-Desethylamiodarone Glucuronide (3-Hydroxy_MDEA_Glc) (M15) + H2O -> 3-Hydroxy N-Desethylamiodarone (3-Hydroxy_MDEA) (M8) + D-glucuronate  (cytosol)
   Genes: 981540.3.969_56.peg

12. 3-Hydroxymorphinan O-Glucuronide beta-glucuronidase (3OH_MXN_GLC_GLCAASE)
   3-Hydroxymorphinan O-Glucuronide + H2O -> 3-Hydroxymorphinan + D-glucuronate  (cytosol)
   Genes: 981540.3.969_56.peg

13. 4-Dehydroxytempol 1-O-Glucuronide beta-glucuronidase (4DH_TPNO_1GLC_GLCAASE)
   4-Dehydroxytempol 1-O-Glucuronide + H2O -> 4-Dehydroxytempol + D-glucuronate + H+  (cytosol)
   Genes: 981540.3.969_56.peg

14. 4-OH-midazolam-glucuronide beta-glucuronidase (4HMDGLUC_GLCAASE)
   4-OH-midazolam-glucuronide + H2O -> 4-OH-midazolam + D-glucuronate  (cytosol)
   Genes: 981540.3.969_56.peg

15. 4-Hydroxydiclofenac Glucuronide beta-glucuronidase (4OH_DCF_GLC_GLCAASE)
   4-Hydroxydiclofenac Glucuronide + H2O -> 4-Hydroxydiclofenac + D-glucuronate + H+  (cytosol)
   Genes: 981540.3.969_56.peg

16. 4-Hydroxybenzyl Ketoprofen Glucuronide beta-glucuronidase (4OH_KP_GLC_GLCAASE)
   4-Hydroxybenzyl Ketoprofen Glucuronide + H2O -> 4-Hydroxybenzyl Ketoprofen + D-glucuronate + H+  (cytosol)
   Genes: 981540.3.969_56.peg

17. 4-Hydroxy Levamisole Glucuronide beta-glucuronidase (4OH_LEVOLE_GLC_GLCAASE)
   4-Hydroxy Levamisole Glucuronide + H2O -> 4-Hydroxy Levamisole (M1) + D-glucuronate  (cytosol)
   Genes: 981540.3.969_56.peg

18. 4-Hydroxymethamphetamine Glucuronide beta-glucuronidase (4OH_METH_GLC_GLCAASE)
   4-Hydroxymethamphetamine Glucuronide + H2O -> 4-Hydroxymethamphetamine + D-glucuronate + H+  (cytosol)
   Genes: 981540.3.969_56.peg

19. 4-Hydroxypropranolol Glucuronide beta-glucuronidase (4OH_PROPL_GLC_GLCAASE)
   4-Hydroxypropranolol Glucuronide + H2O -> 4-Hydroxypropanolol + D-glucuronate  (cytosol)
   Genes: 981540.3.969_56.peg

20. 4-Hydroxy Triazolam Glucuronide beta-glucuronidase (4OH_TRZ_GLC_GLCAASE)
   4-Hydroxy Triazolam Glucuronide + H2O -> 4-Hydroxytriazolam + D-glucuronate  (cytosol)
   Genes: 981540.3.969_56.peg

21. 4-Hydroxyvoriconazole Glucuronide beta-glucuronidase (4OH_VCZ_GLC_GLCAASE)
   4-Hydroxyvoriconazole Glucuronide + H2O -> 4-Hydroxyvoriconazole + D-glucuronate + H+  (cytosol)
   Genes: 981540.3.969_56.peg

22. 5-hydroxy-fluvastatin-glucuronide beta-glucuronidase (5OHFVSGLU_GLCAASE)
   5-hydroxy-fluvastatin-glucuronide + H2O -> 5-hydroxy-fluvastatin + D-glucuronate  (cytosol)
   Genes: 981540.3.969_56.peg

23. 5-Hydroxy-Sulfapyridine-O-Glucuronide beta-glucuronidase (5OH_SULFP_GLC_GLCAASE)
   5-Hydroxy-Sulfapyridine-O-Glucuronide + H2O -> 5-Hydroxy-Sulfapyridine + D-glucuronate + H+  (cytosol)
   Genes: 981540.3.969_56.peg

24. 6-beta-OH-gliclazide-glucuronide beta-glucuronidase (6BHGLZGLC_GLCAASE)
   6-beta-OH-gliclazide-glucuronide + H2O -> 6-beta-OH-gliclazide + D-glucuronate  (cytosol)
   Genes: 981540.3.969_56.peg

25. 6-hydroxy-fluvastatin-glucuronide beta-glucuronidase (6OHFVSGLU_GLCAASE)
   6-hydroxy-fluvastatin-glucuronide + H2O -> 6-hydroxy-fluvastatin + D-glucuronate  (cytosol)
   Genes: 981540.3.969_56.peg

26. 7-beta-OH-gliclazide beta-glucuronidase (7BHGLZ_GLCAASE)
   7-beta-OH-gliclazide-glucuronide + H2O -> 7-beta-OH-gliclazide + D-glucuronate  (cytosol)
   Genes: 981540.3.969_56.peg

27. 7-hydroxy-Efavirenz Glucuronide beta-glucuronidase (7OH_EFV_GLC_GLCAASE)
   7-hydroxy-Efavirenz Glucuronide + H2O -> 7-hydroxy-Efavirenz + D-glucuronate + H+  (cytosol)
   Genes: 981540.3.969_56.peg

28. 8 14-Dihydroxyefavirenz Glucuronide beta-glucuronidase (814DIOH_EFV_GLC_GLCAASE)
   8,14-Dihydroxyefavirenz Glucuronide + H2O -> 8,14-Dihydroxyefavirenz + D-glucuronate + H+  (cytosol)
   Genes: 981540.3.969_56.peg

29. 8-hydroxy-Efavirenz Glucuronide beta-glucuronidase (8OH_EFV_GLC_GLCAASE)
   8-hydroxy-Efavirenz Glucuronide + H2O -> 8-hydroxy-Efavirenz + D-glucuronate + H+  (cytosol)
   Genes: 981540.3.969_56.peg

30. Acetaminophen glucuronide beta-glucuronidase (ACMPGLU_GLCAASE)
   Acetaminophen glucuronide + H2O -> acetaminophen/ paracetamol + D-glucuronate  (cytosol)
   Genes: 981540.3.969_56.peg

31. Acetaminophen Glucuronide beta-glucuronidase (ACMP_GLC_GLCAASE)
   Acetaminophen Glucuronide + H2O -> acetaminophen/ paracetamol + D-glucuronate  (cytosol)
   Genes: 981540.3.969_56.peg

32. Acetyl 4-Aminobenzoylglycine Glucuronide beta-glucuronidase (AC_AMN_B_GLY_GLC_GLCAASE)
   Acetyl 4-Aminobenzoylglycine Glucuronide + H2O -> Acetyl 4-Aminobenzoylglycine + D-glucuronate  (cytosol)
   Genes: 981540.3.969_56.peg

33. 4-Hydroxyalprazolam Glucuronide beta-glucuronidase (ALPZ_4OH_GLC_GLCAASE)
   4-Hydroxyalprazolam Glucuronide + H2O -> 4-Hydroxyalprazolam + D-glucuronate  (cytosol)
   Genes: 981540.3.969_56.peg

34. Alpha-Hydroxyalprazolam Glucuronide beta-glucuronidase (ALPZ_AOH_GLC_GLCAASE)
   Alpha-Hydroxyalprazolam Glucuronide + H2O -> Alpha-Hydroxyalprazolam + D-glucuronate  (cytosol)
   Genes: 981540.3.969_56.peg

35. Desmethylalfentanil Glucuronide (AM14 Glucuronide) beta-glucuronidase (AM14_GLC_GLCAASE)
   Desmethylalfentanil Glucuronide (AM14 Glucuronide) + H2O -> Desmethylalfentanil (AM14) + D-glucuronate + H+  (cytosol)
   Genes: 981540.3.969_56.peg

36. AM1c-glucuronide (cyclosporine) beta-glucuronidase (AM1CGLC_GLCAASE)
   AM1c-glucuronide (cyclosporine) + H2O -> AM1c (cyclosporine) + D-glucuronate  (cytosol)
   Genes: 981540.3.969_56.peg

37. N-(4-Hydroxyphenyl)Propanamide Glucuronide (AM5 Glucuronide) beta-glucuronidase (AM5_GLC_GLCAASE)
   N-(4-Hydroxyphenyl)Propanamide Glucuronide (AM5 Glucuronide) + H2O -> N-(4-Hydroxyphenyl)Propanamide (AM5) + D-glucuronate + H+  (cytosol)
   Genes: 981540.3.969_56.peg

38. Desmethylnoralfentanil Glucuronide (AM6 Glucuronide) beta-glucuronidase (AM6_GLC_GLCAASE)
   Desmethylnoralfentanil Glucuronide (AM6 Glucuronide) + H2O -> Desmethylnoralfentanil (AM6) + D-glucuronate + H+  (cytosol)
   Genes: 981540.3.969_56.peg

39. Carboxylamiodarone Glucuronide (M19) beta-glucuronidase (AMIO_C_GLC_GLCAASE)
   Carboxylamiodarone Glucuronide (M19) + H2O -> Carboxylamiodarone (M12) + D-glucuronate + H+  (cytosol)
   Genes: 981540.3.969_56.peg

40. Amiodarone Glucuronide (M16) beta-glucuronidase (AMIO_GLC_GLCAASE)
   Amiodarone Glucuronide (M16) + H2O -> Amiodarone + D-glucuronate + H+  (cytosol)
   Genes: 981540.3.969_56.peg

41. Amantadine M6 Glucuronide beta-glucuronidase (AMNTD_M6_GLC_GLCAASE)
   Amantadine M6 Glucuronide + H2O -> Oxidation Product Of M3 M6 + D-glucuronate  (cytosol)
   Genes: 981540.3.969_56.peg

42. 4-Aminobenzoylglycine Glucuronide beta-glucuronidase (AMN_B_GLY_GLC_GLCAASE)
   4-Aminobenzoylglycine Glucuronide + H2O -> 4-Aminobenzoylglycine + D-glucuronate  (cytosol)
   Genes: 981540.3.969_56.peg

43. atorvastatin-acyl-glucuronide / G2 beta-glucuronidase (ATVACYLGLUC_GLCAASE)
   atorvastatin-acyl-glucuronide / G2 -> atorvastatin-lactone + D-glucuronate  (cytosol)
   Genes: 981540.3.969_56.peg

44. atorvastatin-ether-glucuronide -G1 beta-glucuronidase (ATVETHGLUC_GLCAASE)
   atorvastatin-ether-glucuronide -G1 + 2 H2O -> atorvastatin-acid + 2 D-glucuronate  (cytosol)
   Genes: 981540.3.969_56.peg

45. atorvastatin-lactone-ether-glucuronide / G3 beta-glucuronidase (ATVLACGLUC_GLCAASE)
   atorvastatin-lactone-ether-glucuronide / G3 + H2O -> atorvastatin-lactone + D-glucuronate  (cytosol)
   Genes: 981540.3.969_56.peg

46. Bis-(P-Hydroxy-Phenyl)-Pyridyl-2-Methane Glucuronide beta-glucuronidase (BHPM_GLC_GLCAASE)
   Bis-(P-Hydroxy-Phenyl)-Pyridyl-2-Methane Glucuronide + H2O -> (Bis-(P-Hydroxyphenyl)-Pyridyl-2-Methane + D-glucuronate + H+  (cytosol)
   Genes: 981540.3.969_56.peg

47. BILR M10 beta-glucuronidase (BILR_M10_GLCAASE)
   BILR M10 + H2O -> BILR 355 + D-glucuronate + H+  (cytosol)
   Genes: 981540.3.969_56.peg

48. BILR M12 beta-glucuronidase (BILR_M12_GLCAASE)
   BILR M12 + H2O -> BILR M7 + D-glucuronate + H+  (cytosol)
   Genes: 981540.3.969_56.peg

49. BILR M15 beta-glucuronidase (BILR_M15_GLCAASE)
   BILR M15 + H2O -> BILR M14 + D-glucuronate + H+  (cytosol)
   Genes: 981540.3.969_56.peg

50. BILR M16 beta-glucuronidase (BILR_M16_GLCAASE)
   BILR M16 + H2O -> BILR 355 + D-glucuronate + H+  (cytosol)
   Genes: 981540.3.969_56.peg

51. Bosentan Glucuronide beta-glucuronidase (BSN_GLC_GLCAASE)
   Bosentan Glucuronide + H2O -> Bosentan + D-glucuronate + H+  (cytosol)
   Genes: 981540.3.969_56.peg

52. Benzoic Acid Glucuronide beta-glucuronidase (BZ_GLC_GLCAASE)
   Benzoic Acid Glucuronide + H2O -> benzoate + D-glucuronate + H+  (cytosol)
   Genes: 981540.3.969_56.peg

53. S-carboxy ibuprofen beta-glucuronidase (CARIBUP_S_GLCAASE)
   S-carboxy ibuprofen glucuronide + H2O -> S-carboxy ibuprofen + D-glucuronate + H+  (cytosol)
   Genes: 981540.3.969_56.peg

54. Carbamazepine Glucuronide beta-glucuronidase (CBZ_GLC_GLCAASE)
   Carbamazepine Glucuronide + H2O -> Carbamazepine + D-glucuronate  (cytosol)
   Genes: 981540.3.969_56.peg

55. CD6168 Glucuronide beta-glucuronidase (CD6168_GLC_GLCAASE)
   CD6168 Glucuronide + H2O -> CD6168 + D-glucuronate + 2 H+  (cytosol)
   Genes: 981540.3.969_56.peg

56. Chloramphenicol 3-Glucuronide beta-glucuronidase (CHLPHNCL_GLC_GLCAASE)
   Chloramphenicol 3-Glucuronide + H2O -> Chloramphenicol + D-glucuronate  (cytosol)
   Genes: 981540.3.969_56.peg

57. Chloramphenicol Microbiota nitroreduction (CAP_NR)
   Chloramphenicol + H+ + NADPH <-> H2O + NADP+ + Nitrosochloramphenicol  (cytosol)
   Genes: 981540.3.1492.peg or 981540.3.803.peg

58. Carboxycelecoxib Glucuronide beta-glucuronidase (CLCXB_C_GLC_GLCAASE)
   Carboxycelecoxib Glucuronide + H2O -> Carboxycelecoxib + D-glucuronate + H+  (cytosol)
   Genes: 981540.3.969_56.peg

59. Celecoxib Glucuronide beta-glucuronidase (CLCXB_GLC_GLCAASE)
   Celecoxib Glucuronide + H2O -> Celecoxib + D-glucuronate  (cytosol)
   Genes: 981540.3.969_56.peg

60. Clopidogrel Acyl-Beta-D-Glucuronide beta-glucuronidase (CLOBI_GLC_GLCAASE)
   Clopidogrel Acyl-Beta-D-Glucuronide + H2O -> Clopidogrel Carboxylic Acid + D-glucuronate  (cytosol)
   Genes: 981540.3.969_56.peg

61. cerivastatin-M1-glucuronide beta-glucuronidase (CVM1GLUC_GLCAASE)
   cerivastatin-M1-glucuronide + H2O -> cerivastatin-M1 + D-glucuronate  (cytosol)
   Genes: 981540.3.969_56.peg

62. cerivastatin-M23-glucuronide beta-glucuronidase (CVM23GLUC_GLCAASE)
   cerivastatin-M23-glucuronide + H2O -> cerivastatin-M23 + D-glucuronate  (cytosol)
   Genes: 981540.3.969_56.peg

63. Clonazepam Microbiota nitroreduction (CZP_NR)
   Clonazepam + 3 H+ + 3 NADPH <-> 7-Aminoclonazepam + 2 H2O + 3 NADP+  (cytosol)
   Genes: 981540.3.1492.peg or 981540.3.803.peg

64. Deaminated Amiodarone Glucuronide (M14) beta-glucuronidase (DAA_GLC_GLCAASE)
   Deaminated Amiodarone Glucuronide (M14) + H2O -> Deaminated Amiodarone (M5) + D-glucuronate  (cytosol)
   Genes: 981540.3.969_56.peg

65. Diclofenac Acyl Glucuronide beta-glucuronidase (DCF_GLC_GLCAASE)
   Diclofenac Acyl Glucuronide + H2O -> Diclofenac + D-glucuronate + H+  (cytosol)
   Genes: 981540.3.969_56.peg

66. Di-N-Desethylamiodarone Glucuronide Conjugate (DDEA_Glc) beta-glucuronidase (DDEA_GLC_GLCAASE)
   Di-N-Desethylamiodarone Glucuronide Conjugate (DDEA_Glc) + H2O -> Di-N-Desethylamiodarone (DDEA) + D-glucuronate  (cytosol)
   Genes: 981540.3.969_56.peg

67. Desmethylastemozole Glucuronide beta-glucuronidase (DES_ASTZL_GLC_GLCAASE)
   Desmethylastemozole Glucuronide + H2O -> Desmethylastemizole + D-glucuronate  (cytosol)
   Genes: 981540.3.969_56.peg

68. Digoxin 16-Glucuronide beta-glucuronidase (DIGOXIN_GLC_GLCAASE)
   Digoxin 16-Glucuronide + H2O -> Digoxin + D-glucuronate + H+  (cytosol)
   Genes: 981540.3.969_56.peg

69. Deleobuvir Glucuronide beta-glucuronidase (DLB_GLC_GLCAASE)
   Deleobuvir Glucuronide + H2O -> Deleobuvir + D-glucuronate + 2 H+  (cytosol)
   Genes: 981540.3.969_56.peg

70. Donepezil Metabolite M11 beta-glucuronidase (DNPZ_M11_GLCAASE)
   Donepezil Metabolite M11 + H2O -> 6-O-Desmethyldonepezil + D-glucuronate  (cytosol)
   Genes: 981540.3.969_56.peg

71. Donepezil Metabolite M12 beta-glucuronidase (DNPZ_M12_GLCAASE)
   Donepezil Metabolite M12 + H2O -> 5-O-Desmethyl Donepezil + D-glucuronate  (cytosol)
   Genes: 981540.3.969_56.peg

72. Donepezil Metabolite M13 beta-glucuronidase (DNPZ_M13_GLCAASE)
   Donepezil Metabolite M13 + H2O -> Donepezil Metabolite M9 + D-glucuronate  (cytosol)
   Genes: 981540.3.969_56.peg

73. Donepezil Metabolite M14 beta-glucuronidase (DNPZ_M14_GLCAASE)
   Donepezil Metabolite M14 + H2O -> Donepezil Metabolite M9 + D-glucuronate  (cytosol)
   Genes: 981540.3.969_56.peg

74. Etravarine Dihydroxylated Glucuronide beta-glucuronidase (DOH_ETR_GLC_GLCAASE)
   Etravarine Dihydroxylated Glucuronide + H2O -> Etravarine Dihydroxylated (M4, M5, M6) + D-glucuronate + H+  (cytosol)
   Genes: 981540.3.969_56.peg

75. Dihydroxyvoriconazole Glucuronide beta-glucuronidase (DOH_VCZ_GLC_GLCAASE)
   Dihydroxyvoriconazole Glucuronide + H2O -> Dihydroxyvoriconazole + D-glucuronate + H+  (cytosol)
   Genes: 981540.3.969_56.peg

76. Dextrorphan O-Glucuronide beta-glucuronidase (DXO_GLC_GLCAASE)
   Dextrorphan O-Glucuronide + H2O -> Dextrorphan + D-glucuronate + H+  (cytosol)
   Genes: 981540.3.969_56.peg

77. Efavirenz Glucuronide beta-glucuronidase (EFV_GLC_GLCAASE)
   Efavirenz Glucuronide + H2O -> Efavirenz + D-glucuronate + H+  (cytosol)
   Genes: 981540.3.969_56.peg

78. Eltrombopag Glucuronide (M2) beta-glucuronidase (ELTR_GLC_GLCAASE)
   Eltrombopag Glucuronide (M2) + H2O -> Eltrombopag + D-glucuronate + H+  (cytosol)
   Genes: 981540.3.969_56.peg

79. Eltrombopag M4 (Glucuronide Conjugate) beta-glucuronidase (ELTR_M4_GLCAASE)
   Eltrombopag M4 (Glucuronide Conjugate) + H2O -> D-glucuronate + H+ + Sb_Y (Intermediate Of M4)  (cytosol)
   Genes: 981540.3.969_56.peg

80. Estradiol-17-glucuronide beta-glucuronidase (ESTRADIOLGLC_GLCAASE)
   17beta-estradiol 3-glucosiduronic acid + H2O -> Estradiol c + D-glucuronate + H+  (cytosol)
   Genes: 981540.3.969_56.peg

81. Estriol-16-glucuronide beta-glucuronidase (ESTRIOLGLC_GLCAASE)
   16-Glucuronide-estriol + H2O -> Estriol c + D-glucuronate + H+  (cytosol)
   Genes: 981540.3.969_56.peg

82. Estrone-3-glucuronide beta-glucuronidase (ESTRONEGLC_GLCAASE)
   estrone 3-glucosiduronic acid + H2O -> Estrone cytosol + D-glucuronate + H+  (cytosol)
   Genes: 981540.3.969_56.peg

83. Ezetimibe Glucuronide beta-glucuronidase (EZTMB_GLC_GLCAASE)
   Ezetimibe Glucuronide + H2O -> Ezetimibe + D-glucuronate  (cytosol)
   Genes: 981540.3.969_56.peg

84. fluvstatin-glucuronide beta-glucuronidase (FVSGLUC_GLCAASE)
   fluvstatin-glucuronide + H2O -> fluvastatin + D-glucuronate  (cytosol)
   Genes: 981540.3.969_56.peg

85. des-isopropyl-dihydro-fluvastatin-tetranor-glucuronide beta-glucuronidase (FVSTETGLU_GLCAASE)
   des-isopropyl-dihydro-fluvastatin-tetranor-glucuronide + H2O -> des-isopropyl-dihydro-fluvastatin-tetranor + D-glucuronate  (cytosol)
   Genes: 981540.3.969_56.peg

86. Galantamine Glucuronide beta-glucuronidase (GLTMN_GLC_GLCAASE)
   Galantamine Glucuronide + H2O -> D-glucuronate + Galantamine  (cytosol)
   Genes: 981540.3.969_56.peg

87. Gemfibrozil 1-O-Beta-Glucuronide beta-glucuronidase (GMFL_GLC_GLCAASE)
   Gemfibrozil 1-O-Beta-Glucuronide + H2O -> D-glucuronate + Gemfibrozil + H+  (cytosol)
   Genes: 981540.3.969_56.peg

88. M3 Glucuronide beta-glucuronidase (GMFL_MIII_GLC_GLCAASE)
   M3 Glucuronide + H2O -> D-glucuronate + Gemfibrozil M3 (Benzoic Acid Metabolite) + H+  (cytosol)
   Genes: 981540.3.969_56.peg

89. M2 Glucuronide beta-glucuronidase (GMFL_MII_GLC_GLCAASE)
   M2 Glucuronide + H2O -> D-glucuronate + Gemfibrozil M2 (Benzyl Alcohol Metabolite) + H+  (cytosol)
   Genes: 981540.3.969_56.peg

90. M1 Glucuronide beta-glucuronidase (GMFL_MI_GLC_GLCAASE)
   M1 Glucuronide + H2O -> D-glucuronate + Gemfibrozil M1 (4-Ring Hydroxylated Metabolite) + H+  (cytosol)
   Genes: 981540.3.969_56.peg

91. glucuronide-thiomethyl-acetaminophen conjugate beta-glucuronidase (GTACMP_GLCAASE)
   glucuronide-thiomethyl-acetaminophen conjugate + H2O -> D-glucuronate + thiomethyl-conjugate-acetaminophen  (cytosol)
   Genes: 981540.3.969_56.peg

92. Hesperetin 3 7-Diglucuronide beta-glucuronidase (HST_37_DIGLC_GLCAASE)
   H2O + Hesperetin 3,7-Diglucuronide -> D-glucuronate + Hesperetin 7-O-Glucuronide (Aglycone Of Hesperidin)  (cytosol)
   Genes: 981540.3.969_56.peg

93. Hesperetin 7-O-Glucuronide (Aglycone Of Hesperidin) beta-glucuronidase (HST_7_GLC_GLCAASE)
   H2O + Hesperetin 7-O-Glucuronide (Aglycone Of Hesperidin) -> D-glucuronate + Hesperetin  (cytosol)
   Genes: 981540.3.969_56.peg

94. Hesperetin 3 7-Diglucuronide beta-glucuronidase (HST_37_DIGLC_GLCAASE2)
   H2O + Hesperetin 3,7-Diglucuronide -> D-glucuronate + Hesperetin 3-O-Glucuronide (Aglycone Of Hesperidin)  (cytosol)
   Genes: 981540.3.969_56.peg

95. Hesperetin 3-O-Glucuronide (Aglycone Of Hesperidin) beta-glucuronidase (HST_3_GLC_GLCAASE)
   H2O + Hesperetin 3-O-Glucuronide (Aglycone Of Hesperidin) -> D-glucuronate + Hesperetin  (cytosol)
   Genes: 981540.3.969_56.peg

96. Hesperetin 3-O-Glucuronide 7-Sulfate beta-glucuronidase (HST_3GLC_7S_GLCAASE)
   H2O + Hesperetin 3-O-Glucuronide 7-Sulfate -> D-glucuronate + H+ + Hesperetin 7-O-Sulfate  (cytosol)
   Genes: 981540.3.969_56.peg

97. Hesperetin 7-O-Glucuronide 3-Sulfate beta-glucuronidase (HST_7GLC_3S_GLCAASE)
   H2O + Hesperetin 7-O-Glucuronide 3-Sulfate -> D-glucuronate + H+ + Hesperetin 3-O-Sulfate  (cytosol)
   Genes: 981540.3.969_56.peg

98. ibuprofen acyl glucuronide beta-glucuronidase (IBUPGLUC_GLCAASE)
   H2O + ibuprofen acyl glucuronide -> D-glucuronate + H+ + ibuprofen-S  (cytosol)
   Genes: 981540.3.969_56.peg

99. Indomethacin Glucuronide beta-glucuronidase (IMN_GLC_GLCAASE)
   H2O + Indomethacin Glucuronide -> D-glucuronate + H+ + Indomethacin  (cytosol)
   Genes: 981540.3.969_56.peg

100. Indanyl Glucuronide M1 beta-glucuronidase (INV_M1_GLCAASE)
   H2O + Indanyl Glucuronide M1 -> D-glucuronate + H+ + Indinavir  (cytosol)
   Genes: 981540.3.969_56.peg

101. Isosorbide 5-Mononitrate 2-Beta-D-Glucuronide beta-glucuronidase (ISOSORBIDE_5MN_GLC_GLCAASE)
   H2O + Isosorbide 5-Mononitrate 2-Beta-D-Glucuronide -> D-glucuronate + Isosorbide 5-Mononitrate  (cytosol)
   Genes: 981540.3.969_56.peg

102. Ketoprofen Glucuronide beta-glucuronidase (KPROFEN_GLC_GLCAASE)
   H2O + Ketoprofen Glucuronide -> D-glucuronate + H+ + Ketoprofen (2-(3-Benzoylphenyl)Propionic Acid)  (cytosol)
   Genes: 981540.3.969_56.peg

103. Losartan-N1-glucuronide beta-glucuronidase (LSTN1GLUC_GLCAASE)
   H2O + Losartan-N1-glucuronide -> D-glucuronate + H+ + Losartan  (cytosol)
   Genes: 981540.3.969_56.peg

104. Losartan-M4 (glucuronide derivative) beta-glucuronidase (LSTNM4_GLCAASE)
   H2O + Losartan-M4 (glucuronide derivative) -> D-glucuronate + H+ + Losartan-E3174/ losartan-M6  (cytosol)
   Genes: 981540.3.969_56.peg

105. Losartan-N2-glucuronide / Losartan-M7 beta-glucuronidase (LSTNM7_GLCAASE)
   H2O + Losartan-N2-glucuronide / Losartan-M7 -> D-glucuronate + H+ + Losartan  (cytosol)
   Genes: 981540.3.969_56.peg

106. Midazolam-glucuronide beta-glucuronidase (MDZGLC_GLCAASE)
   H2O + Midazolam-Glucuronide -> D-glucuronate + H+ + Midazolam  (cytosol)
   Genes: 981540.3.969_56.peg

107. Midazolam Glucuronide beta-glucuronidase (MDZ_GLC_GLCAASE)
   H2O + Midazolam Glucuronide -> D-glucuronate + Midazolam  (cytosol)
   Genes: 981540.3.969_56.peg

108. Misonidazole Glucuronide beta-glucuronidase (MISO_GLC_GLCAASE)
   H2O + Misonidazole Glucuronide -> D-glucuronate + Misonidazole  (cytosol)
   Genes: 981540.3.969_56.peg

109. Morphine 3-Glucuronide beta-glucuronidase (MRPHN_3GLC_GLCAASE)
   H2O + Morphine 3-Glucuronide -> D-glucuronate + H+ + Morphine  (cytosol)
   Genes: 981540.3.969_56.peg

110. Morphine 6-Glucuronide beta-glucuronidase (MRPHN_6GLC_GLCAASE)
   H2O + Morphine 6-Glucuronide -> D-glucuronate + H+ + Morphine  (cytosol)
   Genes: 981540.3.969_56.peg

111. Metronidazole Beta-D-Glucuronide beta-glucuronidase (MTZ_GLC_GLCAASE)
   H2O + Metronidazole Beta-D-Glucuronide -> D-glucuronate + Metronidazole  (cytosol)
   Genes: 981540.3.969_56.peg

112. Nisoldipine (M5) Glucuronide beta-glucuronidase (NSLDP_M5_GLC_GLCAASE)
   H2O + Nisoldipine (M5) Glucuronide -> D-glucuronate + H+ + Nisoldipine (M5)  (cytosol)
   Genes: 981540.3.969_56.peg

113. Norverapamil Glucuronide beta-glucuronidase (NVERP_GLC_GLCAASE)
   H2O + H+ + Norverapamil Glucuronide -> D-glucuronate + Norverapamil  (cytosol)
   Genes: 981540.3.969_56.peg

114. Nitrazepam Microbiota nitroreduction (NZP_NR)
   3 H+ + 3 NADPH + Nitrazepam, Benzalin, Neozepam <-> 7-Amino Nitrozepam + 2 H2O + 3 NADP+  (cytosol)
   Genes: 981540.3.1492.peg or 981540.3.803.peg

115. N-Hydroxylated Phenacetin Glucuronide beta-glucuronidase (N_OH_PHTN_GLC_GLCAASE)
   N-Hydroxylated Phenacetin Glucuronide + H2O -> N-Hydroxylated Phenacetin + D-glucuronate  (cytosol)
   Genes: 981540.3.969_56.peg

116. O-Desmethylepigalantamine Glucuronide beta-glucuronidase (ODSM_EGLTMN_GLC_GLCAASE)
   H2O + O-Desmethylepigalantamine Glucuronide -> D-glucuronate + O-Desmethylepigalantamine  (cytosol)
   Genes: 981540.3.969_56.peg

117. O-Desmethylgalantamine Glucuronide beta-glucuronidase (ODSM_GLTMN_GLC_GLCAASE)
   H2O + O-Desmethylgalantamine Glucuronide -> D-glucuronate + O-Desmethylgalantamine  (cytosol)
   Genes: 981540.3.969_56.peg

118. Etravarine Monohydroxylated Glucuronide (M7) beta-glucuronidase (OH_ETR_GLC_GLCAASE)
   H2O + Etravarine Monohydroxylated Glucuronide (M7) -> D-glucuronate + H+ + Etravarine Monohydroxylated (M1, M2, M3)  (cytosol)
   Genes: 981540.3.969_56.peg

119. Phenobarbital O-Glucuronide beta-glucuronidase (OH_PBL_GLC_GLCAASE)
   H2O + Phenobarbital O-Glucuronide -> D-glucuronate + P-Hydroxyphenobarbital  (cytosol)
   Genes: 981540.3.969_56.peg

120. 3-(3-Hydroxyphenyl)Propionate Glucuronide beta-glucuronidase (PHPPA_GLC_GLCAASE)
   H2O + 3-(3-Hydroxyphenyl)Propionate Glucuronide -> D-glucuronate + p-hydroxyphenylpropionic acid  (cytosol)
   Genes: 981540.3.969_56.peg

121. Phenacetin Glucuronide beta-glucuronidase (PHTN_GLC_GLCAASE)
   H2O + Phenacetin Glucuronide -> N-Hydroxylated Phenacetin + D-glucuronate  (cytosol)
   Genes: 981540.3.969_56.peg

122. Probenecid Acyl Beta-D-Glucuronide beta-glucuronidase (PROB_GLC_GLCAASE)
   H2O + Probenecid Acyl Beta-D-Glucuronide -> D-glucuronate + H+ + Probenecid  (cytosol)
   Genes: 981540.3.969_56.peg

123. Prontosil Glucuronide beta-glucuronidase (PRONT_GLC_GLCAASE)
   H2O + Prontosil Glucuronide -> D-glucuronate + Prontosil  (cytosol)
   Genes: 981540.3.969_56.peg

124. Propranolol Glucuronide beta-glucuronidase (PROPL_GLC_GLCAASE)
   H2O + Propranolol Glucuronide -> D-glucuronate + Propranolol  (cytosol)
   Genes: 981540.3.969_56.peg

125. Paroxetine Mii Glucuronide beta-glucuronidase (PRX_MII_GLC_GLCAASE)
   H2O + Paroxetine Mii Glucuronide -> D-glucuronate + H+ + Paroxetine Mii  (cytosol)
   Genes: 981540.3.969_56.peg

126. Paroxetine Mi Glucuronide beta-glucuronidase (PRX_MI_GLC_GLCAASE)
   H2O + Paroxetine Mi Glucuronide -> D-glucuronate + H+ + Paroxetine Mi  (cytosol)
   Genes: 981540.3.969_56.peg

127. pitavastatin-glucuronide beta-glucuronidase (PTVSTGLUC_GLCAASE)
   2 H2O + pitavastatin-glucuronide -> 2 D-glucuronate + 2 H+ + pitavastatin  (cytosol)
   Genes: 981540.3.969_56.peg

128. pravastatin glucuronide beta-glucuronidase (PVSGLUC_GLCAASE)
   H2O + pravastatin glucuronide -> D-glucuronate + pravastatin  (cytosol)
   Genes: 981540.3.969_56.peg

129. Lactam N-Glucuronide Of R406 beta-glucuronidase (R406_GLC_GLCAASE)
   H2O + Lactam N-Glucuronide Of R406 -> D-glucuronate + H+ + R406  (cytosol)
   Genes: 981540.3.969_56.peg

130. Glucuronide R529 beta-glucuronidase (R529_GLC_GLCAASE)
   H2O + Glucuronide R529 -> D-glucuronate + H+ + R529  (cytosol)
   Genes: 981540.3.969_56.peg

131. Regorafenib-glucuronide beta-glucuronidase (REGFNB_GLC_GLCAASE)
   H2O + regorafenib-N-ß-glucuronide -> D-glucuronate + H+ + Regorafenib  (cytosol)
   Genes: 981540.3.969_56.peg

132. Repaglinide Acyl-Beta-D-Glucuronide beta-glucuronidase (REP_GLC_GLCAASE)
   H2O + Repaglinide Acyl-Beta-D-Glucuronide -> D-glucuronate + H+ + Repaglinide  (cytosol)
   Genes: 981540.3.969_56.peg

133. SKF 104557 Carbamyl Glucuronide beta-glucuronidase (RPN_104557_CB_GLC_GLCAASE)
   H2O + SKF 104557 Carbamyl Glucuronide -> CO2 + D-glucuronate + H+ + SKF 104557 (N-Despropyl Ropinirole)  (cytosol)
   Genes: 981540.3.969_56.peg

134. SKF 96990 Glucuronide beta-glucuronidase (RPN_96990_GLC_GLCAASE)
   H2O + SKF 96990 Glucuronide -> D-glucuronate + SKF 96990  (cytosol)
   Genes: 981540.3.969_56.peg

135. SKF 89124 Glucuronide beta-glucuronidase (RPN_OH_GLC_GLCAASE)
   H2O + SKF 89124 Glucuronide -> D-glucuronate + Hydroxy Ropinirole  (cytosol)
   Genes: 981540.3.969_56.peg

136. rosuvastatin-glucuronide beta-glucuronidase (RSVGLUC_GLCAASE)
   2 H2O + rosuvastatin-glucuronide -> 2 D-glucuronate + 2 H+ + rosuvastatin  (cytosol)
   Genes: 981540.3.969_56.peg

137. R-6-Hydroxywarfarin Glucuronate beta-glucuronidase (R_6OH_WARF_GLC_GLCAASE)
   R-6-Hydroxywarfarin Glucuronate + H2O -> R-6-Hydroxywarfarin + D-glucuronate + 2 H+  (cytosol)
   Genes: 981540.3.969_56.peg

138. R-7-Hydroxy Warfarin Glucuronate beta-glucuronidase (R_7OH_WARF_GLC_GLCAASE)
   R-7-Hydroxy Warfarin Glucuronate + H2O -> R-7-Hydroxywarfarin + D-glucuronate + 2 H+  (cytosol)
   Genes: 981540.3.969_56.peg

139. R-8-Hydroxywarfarin Glucuronate beta-glucuronidase (R_8OH_WARF_GLC_GLCAASE)
   R-8-Hydroxywarfarin Glucuronate + H2O -> R-8-Hydroxywarfarin + D-glucuronate + 2 H+  (cytosol)
   Genes: 981540.3.969_56.peg

140. SCH 488128 beta-glucuronidase (SCH_488128_GLCAASE)
   H2O + SCH 488128 -> Ezetimibe + D-glucuronate  (cytosol)
   Genes: 981540.3.969_56.peg

141. SCH 57871 Glucuronide beta-glucuronidase (SCH_57871_GLC_GLCAASE)
   H2O + SCH 57871 Glucuronide -> D-glucuronate + SCH 57871  (cytosol)
   Genes: 981540.3.969_56.peg

142. Nw 1689 Acyl Glucuronide beta-glucuronidase (SFND_1689_GLC_GLCAASE)
   H2O + Nw 1689 Acyl Glucuronide -> D-glucuronate + H+ + Nw 1689 (N-Dealkylated Safinamide)  (cytosol)
   Genes: 981540.3.969_56.peg

143. Sulfathiazole Glucuronide beta-glucuronidase (SFTZ_GLC_GLCAASE)
   H2O + Sulfathiazole Glucuronide -> D-glucuronate + Sulfathiazole  (cytosol)
   Genes: 981540.3.969_56.peg

144. simvastatin-acyl-glucuronide beta-glucuronidase (SIMVGLUC_GLCAASE)
   H2O + simvastatin-acyl-glucuronide -> D-glucuronate + H+ + simvastatin dihydroxy acid form  (cytosol)
   Genes: 981540.3.969_56.peg

145. 2-Sulfamoylacetylphenol Glucuronide beta-glucuronidase (SMAP_GLC_GLCAASE)
   H2O + 2-Sulfamoylacetylphenol Glucuronide -> D-glucuronate + H+ + 2-Sulfamoylacetylphenol  (cytosol)
   Genes: 981540.3.969_56.peg

146. SN38 glucuronide beta-glucuronidase (SN38G_GLCAASE)
   H2O + SN38 glucuronide -> D-glucuronate + H+ + SN-38  (cytosol)
   Genes: 981540.3.969_56.peg

147. Sulfinpyrazone Glucuronide beta-glucuronidase (SPZ_GLC_GLCAASE)
   H2O + Sulfinpyrazone Glucuronide -> D-glucuronate + Sulfinpyrazone  (cytosol)
   Genes: 981540.3.969_56.peg

148. Sulfinpyrazone Sulfone Glucuronide beta-glucuronidase (SPZ_SFN_GLC_GLCAASE)
   H2O + Sulfinpyrazone Sulfone Glucuronide -> D-glucuronate + Sulfinpyrazone Sulfone  (cytosol)
   Genes: 981540.3.969_56.peg

149. Sitagliptin M3 (Ether Glucuronide Conjugate Of A Hydroxylated Derivative) beta-glucuronidase (STG_M3_GLCAASE)
   H2O + Sitagliptin M3 (Ether Glucuronide Conjugate Of A Hydroxylated Derivative) -> D-glucuronate + Sitagliptin  (cytosol)
   Genes: 981540.3.969_56.peg

150. Sitagliptin M4 (N-Carbomyl Glucuronide Conjugate) beta-glucuronidase (STG_M4_GLCAASE)
   H2O + H+ + Sitagliptin M4 (N-Carbomyl Glucuronide Conjugate) -> CO2 + D-glucuronate + Sitagliptin  (cytosol)
   Genes: 981540.3.969_56.peg

151. S-4-Hydroxywarfarin Glucuronate beta-glucuronidase (S_4OH_WARF_GLC_GLCAASE)
   S-4-Hydroxywarfarin Glucuronate + H2O -> S-4-Hydroxywarfarin + D-glucuronate + 2 H+  (cytosol)
   Genes: 981540.3.969_56.peg

152. S-6-Hydroxywarfarin Glucuronate beta-glucuronidase (S_6OH_WARF_GLC_GLCAASE)
   S-6-Hydroxywarfarin Glucuronate + H2O -> S-6-Hydroxywarfarin + D-glucuronate + 2 H+  (cytosol)
   Genes: 981540.3.969_56.peg

153. N-(2-Methyl-3-Chlorophenyl)-Anthranilic Acid beta-glucuronidase (TAT_GLCAASE)
   H2O + N-(2-Methyl-3-Chlorophenyl)-Anthranilic Acid -> D-glucuronate + H+ + Tolfenamic Acid  (cytosol)
   Genes: 981540.3.969_56.peg

154. Troglitazone Glucuronide beta-glucuronidase (TGZ_GLC_GLCAASE)
   H2O + Troglitazone Glucuronide -> D-glucuronate + Troglitazone  (cytosol)
   Genes: 981540.3.969_56.peg

155. N-(2-Hydroxymethyl-3-Chlorophenyl)-Anthranilic Acid beta-glucuronidase (TLF_A_M1_GLCAASE)
   H2O + N-(2-Hydroxymethyl-3-Chlorophenyl)-Anthranilic Acid -> D-glucuronate + H+ + Tolfenamic Acid 2  (cytosol)
   Genes: 981540.3.969_56.peg

156. N-(2-Hydroxymethyl-3-Chloro-4-Hydroxyphenyl)-Anthranilic Acid beta-glucuronidase (TLF_A_M2_GLCAASE)
   H2O + N-(2-Hydroxymethyl-3-Chloro-4-Hydroxyphenyl)-Anthranilic Acid -> D-glucuronate + H+ + Tolfenamic Acid 2A  (cytosol)
   Genes: 981540.3.969_56.peg

157. N-(2-Formyl-3-Chlorophenyl) Anthranilic Acid beta-glucuronidase (TLF_A_M3_GLCAASE)
   H2O + N-(2-Formyl-3-Chlorophenyl) Anthranilic Acid -> D-glucuronate + H+ + Tolfenamic Acid 3  (cytosol)
   Genes: 981540.3.969_56.peg

158. Tolfenamic Acid M4A beta-glucuronidase (TLF_A_M4A_GLCAASE)
   H2O + Tolfenamic Acid M4A -> D-glucuronate + H+ + Tolfenamic Acid 1A  (cytosol)
   Genes: 981540.3.969_56.peg

159. N-(2-Methyl-3- Chloro-4-Hydroxyphenyl)-Anthranilic Acid beta-glucuronidase (TLF_A_M4_GLCAASE)
   H2O + N-(2-Methyl-3- Chloro-4-Hydroxyphenyl)-Anthranilic Acid -> D-glucuronate + H+ + Tolfenamic Acid 1A  (cytosol)
   Genes: 981540.3.969_56.peg

160. Tolfenamic Acid M5A beta-glucuronidase (TLF_A_M5A_GLCAASE)
   H2O + Tolfenamic Acid M5A -> D-glucuronate + Tolfenamic Acid 1B  (cytosol)
   Genes: 981540.3.969_56.peg

161. Tolfenamic Acid M5B beta-glucuronidase (TLF_A_M5B_GLCAASE)
   H2O + Tolfenamic Acid M5B -> D-glucuronate + N-(2-Methyl-3-Chloro-5-Hydroxyphenyl)-Anthranilic Acid  (cytosol)
   Genes: 981540.3.969_56.peg

162. N-(2-Methyl-3-Chloro-5-Hydroxyphenyl)-Anthranilic Acid beta-glucuronidase (TLF_A_M5_GLCAASE)
   H2O + N-(2-Methyl-3-Chloro-5-Hydroxyphenyl)-Anthranilic Acid -> D-glucuronate + H+ + Tolfenamic Acid 1B  (cytosol)
   Genes: 981540.3.969_56.peg

163. N-(2-Carboxy-3-Chlorophenyl)-Anthranilic Acid beta-glucuronidase (TLF_A_M6_GLCAASE)
   H2O + N-(2-Carboxy-3-Chlorophenyl)-Anthranilic Acid -> D-glucuronate + H+ + Tolfenamic Acid 4  (cytosol)
   Genes: 981540.3.969_56.peg

164. N-(2-Methyl-3-Chloro-4-Metoxyphenyl)-Anthranilic Acid beta-glucuronidase (TLF_A_M9_GLCAASE)
   H2O + N-(2-Methyl-3-Chloro-4-Metoxyphenyl)-Anthranilic Acid -> D-glucuronate + H+ + Tolfenamic Acid 1X  (cytosol)
   Genes: 981540.3.969_56.peg

165. Telmisartan Glucuronide beta-glucuronidase (TLMS_GLC_GLCAASE)
   H2O + Telmisartan Glucuronide -> D-glucuronate + H+ + Telmisartan  (cytosol)
   Genes: 981540.3.969_56.peg

166. Tolcapone N-Acetyl Amino Glucuronide beta-glucuronidase (TOLCP_AC_GLC_GLCAASE)
   H2O + Tolcapone N-Acetyl Amino Glucuronide -> D-glucuronate + Tolcapone N-Acetyl Amino Metabolite  (cytosol)
   Genes: 981540.3.969_56.peg

167. Tolcapone Amine Glucuronide beta-glucuronidase (TOLCP_AM_GLC_GLCAASE)
   H2O + Tolcapone Amine Glucuronide -> D-glucuronate + Tolcapone Amine Derivative  (cytosol)
   Genes: 981540.3.969_56.peg

168. Tolcapone 3-Beta-D-Glucuronide beta-glucuronidase (TOLCP_GLC_GLCAASE)
   H2O + Tolcapone 3-Beta-D-Glucuronide -> D-glucuronate + Tolcapone  (cytosol)
   Genes: 981540.3.969_56.peg

169. Tempol 1-O-Glucuronide And 4-O-Glucoside beta-glucuronidase (TPNO_1GLC_4G_GLCAASE)
   H2O + Tempol 1-O-Glucuronide And 4-O-Glucoside -> D-glucuronate + H+ + Tempol 4-O-Glucoside  (cytosol)
   Genes: 981540.3.969_56.peg

170. Tempol 4-O-Glucuronide beta-glucuronidase (TPNO_4GLC_GLCAASE)
   H2O + Tempol 4-O-Glucuronide -> D-glucuronate + H+ + Tempol Hydroxylamine  (cytosol)
   Genes: 981540.3.969_56.peg

171. thiomethyl-sulphoxide-acetaminophen-glucuronide beta-glucuronidase (TSACMGLUC_GLCAASE)
   H2O + thiomethyl-sulphoxide-acetaminophen-glucuronide -> D-glucuronate + thiomethyl-sulphoxide-conjugate-acetaminophen  (cytosol)
   Genes: 981540.3.969_56.peg

172. Eltrombopag M3 (Glucuronide Conjugate) beta-glucuronidase (ELTR_M3_GLCAASE)
   2 S-Adenosyl-L-homocysteine + Eltrombopag M3 (Glucuronide Conjugate) + 4 H+ + 2 NADH -> 2 S-Adenosyl-L-methionine + D-glucuronate + 2 NAD+ + Sb-611855 (Intermediate Of M3)  (cytosol)
   Genes: 981540.3.969_56.peg

173. glucuronide-conjugate of 3-methoxy-acetaminophen beta-glucuronidase (GLC3MEACP_GLCAASE)
   S-Adenosyl-L-methionine + glucuronide-conjugate of 3-methoxy-acetaminophen + H2O -> 3-methoxy-acetaminophen + S-Adenosyl-L-homocysteine + D-glucuronate + H+  (cytosol)
   Genes: 981540.3.969_56.peg